Protein pupylation in Microbispora bryophytorum

Class: Protein modification. Proteins placed by automatic annotation (unreviewed entries).

Other members. Genes: pafA (GCM10011574_55750, A0A8H9H3A4)
